A KEGG organism pathway
Organism: Xylophilus sp. GOD-11R (Prokaryotes > Bacteria > Betaproteobacteria > Xylophilus)
Derived from the reference map by orthology, which does not show that the pathway is active here.

[Reactions]
Trinitrotoluene => 4-Hydroxylamino-2,6-dinitrotoluene. Trinitrotoluene + 2 NADPH + 2 H+ <=> 4-Hydroxylamino-2,6-dinitrotoluene + 2 NADP+ + H2O (R08014, EC 1.-.-.-). Catalysed by N-ethylmaleimide reductase: R9X41_23115, R9X41_19430.
Trinitrotoluene => 4-Hydroxylamino-2,6-dinitrotoluene. Trinitrotoluene + 2 NADH + 2 H+ <=> 4-Hydroxylamino-2,6-dinitrotoluene + 2 NAD+ + H2O (R08017, EC 1.-.-.-). Catalysed by N-ethylmaleimide reductase: R9X41_23115, R9X41_19430.
Trinitrotoluene => 2-Hydroxylamino-4,6-dinitrotoluene. Trinitrotoluene + 2 NADH + 2 H+ <=> 2-Hydroxylamino-4,6-dinitrotoluene + 2 NAD+ + H2O (R08042, EC 1.-.-.-). Catalysed by N-ethylmaleimide reductase: R9X41_23115, R9X41_19430.

Name of this pathway: Nitrotoluene degradation - Xylophilus sp. GOD-11R
KEGG pathway xyg00633
Class: Metabolism > Xenobiotics biodegradation and metabolism
